# Cell cycle organisation > mitosis and meiosis > sister chromatid separation > cohesin dissociation > separase (ESP1)

Organism: Gossypium hirsutum
Source: MapMan bin assignment (PLAZA 5.0)

Genes assigned to this bin (2):
- Gohir.D01G167432
- Gohir.A01G176651

Identifier: 13.3.4.4.3
Parent bin: Cell cycle organisation > mitosis and meiosis > sister chromatid separation > cohesin dissociation
